Organism: Parendozoicomonas haliclonae. Proteins placed by automatic annotation (unreviewed entries).

Sub-pathway: (S)-malate from isocitrate
Step 2 of 2: malate synthase (EC 2.3.3.9). Genes: glcB (EHSB41UT_02606, A0A1X7AKN4)
  glyoxylate + acetyl-CoA + H2O = (S)-malate + CoA + H(+) [RHEA:18181]

Pathway: glyoxylate cycle (carbohydrate metabolism) in Parendozoicomonas haliclonae.
